Organism: Chenopodium quinoa
Source: MapMan bin assignment (MapMan store resource 546)

Genes assigned to this bin (2):
- aur62032313-ra
- aur62011993-ra

MapMan bin: Cell division > DNA replication > telomere replication > telomere integrity maintenance complex > component STN1
Identifier: 13.1.5.2.1
Parent bin: Cell division > DNA replication > telomere replication > telomere integrity maintenance complex
